Organism: [Clostridium] clostridioforme 90A6. Proteins placed by automatic annotation (unreviewed entries).

Sub-pathway: selenocysteinyl-tRNA(Sec) from L-seryl-tRNA(Sec) (bacterial route)
Step 1 of 1: L-seryl-tRNA(Sec) selenium transferase (EC 2.9.1.1). Genes: selA (HMPREF1083_04898, R0CNL2)
  L-seryl-tRNA(Sec) + selenophosphate + H(+) = L-selenocysteinyl-tRNA(Sec) + phosphate [RHEA:22728]

Pathway: selenocysteinyl-tRNA(Sec) biosynthesis (aminoacyl-trna biosynthesis) in [Clostridium] clostridioforme 90A6.
